L-methionine biosynthesis via salvage pathway in Bordetella trematum

Class: Amino-acid biosynthesis. Proteins placed by automatic annotation (unreviewed entries).

Other members. Genes: mtn (SAMEA3906487_01417, A0A157RF47)
